adenosylcobalamin salvage from cobalamin

Organism: Synechococcus elongatus PCC 7942
Source: SynelCyc 26.5
This pathway was predicted computationally in this organism.

Reactions in order:
1. ATP + cob(I)alamin => adenosylcobalamin + PPPi (EC 2.5.1.17; COBALADENOSYLTRANS-RXN)
   enzyme: cob(I)alamin adenosyltransferase, encoded by cobO2 (SYNPCC7942_0957), cobO1 (SYNPCC7942_1072)

Genes (2): cobO2, cobO1

Identifier: PWY-6268
Synonyms: vitamin B12 biosynthesis
Pathway class: Cobinamide Salvage
Evidence: computational
